iMM1865 (Mouse-GEM): Ubiquinone synthesis
Organism: Mus musculus
18 reactions and 5 genes.

1. 3  4 hydroxyphenyl  lactate formation (34HPLFM), EC 1.1.1.222, 1.1.1.237
   H+ + NADH + 3-(4-Hydroxyphenyl)Pyruvate => NAD+ + 3-(4-Hydroxyphenyl)Lactate  (mitochondrion)

2. 4 hydroxycinnamate formation (T4HCINNMFM), EC 4.2.1.-
   3-(4-Hydroxyphenyl)Lactate => H2O + Trans-4-Coumarate  (mitochondrion)

3. P coumaroyl CoA formation (COUCOAFm), EC 6.2.1.12
   CoA + ATP + Trans-4-Coumarate => P-Coumaroyl Coenzyme A + AMP + Diphosphate  (mitochondrion)

4. 4 hydroxybenzoyl CoA formation (4HBZCOAFm)
   H2O + CoA + NAD+ + P-Coumaroyl Coenzyme A => H+ + NADH + 4-Hydroxybenzoyl Coenzyme A + Acetyl Coenzyme A  (mitochondrion)

5. 4 hydroxybenzoate formation (4HBZFm), EC 3.1.2.23
   H2O + 4-Hydroxybenzoyl Coenzyme A => H+ + CoA + 4-Hydroxybenzoate  (mitochondrion)

6. Hydroxybenzoate Decaprenyltransferase (HBZOPT10m), EC 2.5.1.39
   4-Hydroxybenzoate + All Trans Decaprenyl Diphosphate => 3-Decaprenyl-4-Hydroxybenzoate + Diphosphate  (mitochondrion)
   Genes: Coq2

7. Hydroxylation of 3-Decaprenyl-4-hydroxybenzoate (NADH) (3DPHBH1)
   H+ + Oxygen + NADH + 3-Decaprenyl-4-Hydroxybenzoate => H2O + NAD+ + 3-Decaprenyl-4,5-Dihdydroxybenzoate  (mitochondrion)

8. Dihydroxydecaprenylbenzoate methyltransferase (DHDPBMTm)
   3-Decaprenyl-4,5-Dihdydroxybenzoate + S-Adenosyl-L-Methionine => H+ + S-Adenosyl-L-Homocysteine + 3-Decaprenyl-4-Hydroxy-5-Methoxybenzoate  (mitochondrion)
   Genes: Coq3

9. 3-Decaprenyl-4-hydroxy-5-methoxybenzoate  decarboxylation (DPHMBDCm), EC 4.1.1
   H+ + 3-Decaprenyl-4-Hydroxy-5-Methoxybenzoate => CO2 + 2-Decaprenyl-6-Methoxyphenol  (mitochondrion)

10. Ubiquinone biosynthesis monooxgenase COQ6 (COQ6m)
   Oxygen + 2-Decaprenyl-6-Methoxyphenol => H2O + 2-Decaprenyl-6-Methoxy-1,4-Benzoquinone  (mitochondrion)
   Genes: Coq6

11. Ubiquinone biosynthesis methyltransferase COQ5 (COQ5m)
   S-Adenosyl-L-Methionine + 2-Decaprenyl-6-Methoxy-1,4-Benzoquinone => H+ + S-Adenosyl-L-Homocysteine + 2-Decaprenyl-6-Methoxy-3-Methyl-1,4-Benzoquinone  (mitochondrion)

12. Ubiquinone biosynthesis COQ7 (COQ7m)
   H+ + NADPH + Oxygen + 2-Decaprenyl-6-Methoxy-3-Methyl-1,4-Benzoquinone => H2O + NADP+ + 2-Decaprenyl-5-Hydroxy-6-Methoxy-3-Methyl-1,4-Benzoquinone  (mitochondrion)
   Genes: Coq7

13. Methyltransferase COQ3 (COQ3m)
   S-Adenosyl-L-Methionine + 2-Decaprenyl-5-Hydroxy-6-Methoxy-3-Methyl-1,4-Benzoquinone => H+ + S-Adenosyl-L-Homocysteine + Ubiquinone-10  (mitochondrion)
   Genes: Coq3

14. HMR 6907 (HMR_6907)
   3 H+ + NADPH + Oxygen + 2-Decaprenyl-6-Methoxyphenol => H2O + NADP+ + 2-Methoxy-6-All Trans-Decaprenyl-2-Methoxy-1,4-Benzoquinol  (mitochondrion)
   Genes: Coq6

15. 2-Methoxy-6-Polyprenyl-1, 4-Benzoquinol Methylase (HMR_6908)
   S-Adenosyl-L-Methionine + 2-Methoxy-6-All Trans-Decaprenyl-2-Methoxy-1,4-Benzoquinol => H+ + S-Adenosyl-L-Homocysteine + 6-Methoxy-3-Methyl-2-All-Trans-Decaprenyl-1,4-Benzoquinol  (mitochondrion)
   Genes: Coq5

16. HMR 6909 (HMR_6909)
   H+ + NADPH + Oxygen + 6-Methoxy-3-Methyl-2-All-Trans-Decaprenyl-1,4-Benzoquinol => H2O + NADP+ + 3-Demethylubiquinol-10  (mitochondrion)
   Genes: Coq7

17. 3-Demethylubiquinol 3-O-Methyltransferase (HMR_6910)
   S-Adenosyl-L-Methionine + 3-Demethylubiquinol-10 => 3 H+ + S-Adenosyl-L-Homocysteine + Ubiquinol-10  (mitochondrion)
   Genes: Coq3

18. Hydroxylation of 3-Decaprenyl-4-hydroxybenzoate (NADPH) (3DPHBH2)
   H+ + NADPH + Oxygen + 3-Decaprenyl-4-Hydroxybenzoate => H2O + NADP+ + 3-Decaprenyl-4,5-Dihdydroxybenzoate  (mitochondrion)